Pyridoxine 5'-phosphate biosynthesis in Arenimonas fontis

Class: Cofactor biosynthesis. Proteins placed by automatic annotation (unreviewed entries).

Sub-pathway: pyridoxine 5'-phosphate from D-erythrose 4-phosphate
Step 3 of 5: phosphoserine transaminase (EC 2.6.1.52). Genes: serC (F0415_00345, A0A5B2ZFI3)
  O-phospho-L-serine + 2-oxoglutarate = 3-phosphooxypyruvate + L-glutamate [RHEA:14329]
  4-(phosphooxy)-L-threonine + 2-oxoglutarate = (R)-3-hydroxy-2-oxo-4-phosphooxybutanoate + L-glutamate [RHEA:16573]
Step 4 of 5: 4-hydroxythreonine-4-phosphate dehydrogenase (EC 1.1.1.262). Genes: pdxA (F0415_12110, A0A5B2Z640)
  4-(phosphooxy)-L-threonine + NAD(+) = 3-amino-2-oxopropyl phosphate + CO2 + NADH [RHEA:32275]
Step 5 of 5: pyridoxine 5'-phosphate synthase (EC 2.6.99.2). Genes: pdxJ (F0415_11175, A0A5B2Z779)
  3-amino-2-oxopropyl phosphate + 1-deoxy-D-xylulose 5-phosphate = pyridoxine 5'-phosphate + phosphate + 2 H2O + H(+) [RHEA:15265]
